One subsystem of 2596942.3 (emmamglass/ProbioticsAndWomensHealth), a genome-scale metabolic model of Enorma shizhengliae: 16 reactions and 11 genes.
The model file names no subsystems; reactions are grouped by the subsystem or pathway that their identifiers have in BiGG, VMH, KEGG or MetaCyc, so a group may be only a fragment of its pathway.
Gene identifiers with a prefix, such as aeq:AEQU_0548, appear to be sequence matches in KEGG and can belong to other species.

- 5-Formyltetrahydrofolate + ATP → ADP + Phosphate + 5-10-Methenyltetrahydrofolate in the cytosol. 5-Formyltetrahydrofolate Cyclo-Ligase (EC 6.3.3.2), encoded by aeq:AEQU_0548.
- Tetrahydrofolate + N-Formyl-GAR + 2 H+ ⇌ 5-10-Methenyltetrahydrofolate + GAR + H2O in the cytosol. N2-Formyl-N1-(5-phospho-D-ribosyl)glycinamide formyltransferase (EC 2.1.2.2), encoded by avu:BK816_04190 or cgo:Corgl_1755.
- H+ + 10-Formyltetrahydrofolate ⇌ H2O + 5-10-Methenyltetrahydrofolate in the cytosol. Methenyltetrahydrofolate Cyclohydrolase (EC 3.5.4.9), encoded by caer:CSV91_04345.
- NADPH + 5-10-Methenyltetrahydrofolate ⇌ NADP + 5-10-Methylenetetrahydrofolate in the cytosol. Methylenetetrahydrofolate Dehydrogenase (Nadp+) (EC 1.5.1.5), encoded by caer:CSV91_04345.
- NADH + H+ + 5-10-Methylenetetrahydrofolate ⇌ NAD + 5-Methyltetrahydrofolate in the cytosol. 5-Methyltetrahydrofolate:Nad+ Oxidoreductase (EC 1.5.1.20), encoded by caer:CSV91_09660.
- NADPH + H+ + 5-10-Methylenetetrahydrofolate ⇌ NADP + 5-Methyltetrahydrofolate in the cytosol. 5,10-methylenetetrahydrofolate reductase (FADH)-(NADP) (EC 1.5.1.20), encoded by caer:CSV91_09660.
- 5-Formiminotetrahydrofolate + 2 H+ ⇌ NH3 + 5-10-Methenyltetrahydrofolate in the cytosol. 5-Formiminotetrahydrofolate ammonia-lyase (cyclizing) (EC 4.3.1.4), encoded by abi:Aboo_1135.
- L-Glutamate + 5-Formyltetrahydrofolate → N-Formyl-L-glutamate + H+ + Tetrahydrofolate in the cytosol. 5-Formyltetrahydrofolate:L-glutamate N-formiminotransferase (EC 2.1.2.5), encoded by abi:Aboo_1135.
- L-Methionyl-tRNA + 10-Formyltetrahydrofolate ⇌ N-Formylmethionyl-tRNA + H+ + Tetrahydrofolate in the cytosol. 10-Formyltetrahydrofolate:L-methionyl-tRNA N-formyltransferase (EC 2.1.2.9), encoded by srb:P148_SR1C001G0826 or exm:U719_10860 or caer:CSV91_02775.
- ATP + Formate + Tetrahydrofolate ⇌ ADP + Phosphate + 10-Formyltetrahydrofolate in the cytosol. Formate--Tetrahydrofolate Ligase (EC 6.3.4.3), encoded by ols:Olsu_0791.
- Folate + 2 NADPH + 2 H+ ⇌ 2 NADP + Tetrahydrofolate in the cytosol. 5,6,7,8-Tetrahydrofolate:Nadp+ Oxidoreductase (EC 1.5.1.3), encoded by caer:CSV91_02365.
- NADP + Tetrahydrofolate ⇌ NADPH + H+ + Dihydrofolate in the cytosol. 5,6,7,8-tetrahydrofolate:NADP+ oxidoreductase (EC 1.5.1.3), encoded by caer:CSV91_02365.
- NAD + Dihydrofolate ⇌ NADH + H+ + Folate in the cytosol. Dihydrofolate:NAD+ oxidoreductase (EC 1.5.1.3), encoded by caer:CSV91_02365.
- 2 NAD + Tetrahydrofolate ⇌ 2 NADH + 2 H+ + Folate in the cytosol. 5,6,7,8-Tetrahydrofolate:NAD+ oxidoreductase (EC 1.5.1.3), encoded by caer:CSV91_02365.
- NADP + Dihydrofolate ⇌ NADPH + H+ + Folate in the cytosol. Dihydrofolate:NADP+ oxidoreductase (EC 1.5.1.3), encoded by caer:CSV91_02365.
- NADH + H+ + Dihydrofolate ⇌ NAD + Tetrahydrofolate in the cytosol. 5,6,7,8-Tetrahydrofolate:NAD+ oxidoreductase (EC 1.5.1.3), encoded by caer:CSV91_02365.

Genes: avu:BK816_04190, cgo:Corgl_1755, srb:P148_SR1C001G0826, exm:U719_10860, caer:CSV91_02775, caer:CSV91_04345, ols:Olsu_0791, aeq:AEQU_0548, caer:CSV91_09660, caer:CSV91_02365, abi:Aboo_1135

Subsystem: One carbon pool by folate